Nitrogen metabolism in Tuber borchii

Class: Energy metabolism. Proteins placed by automatic annotation (unreviewed entries).

Member: glutamate synthase (NADH) (EC 1.4.1.14). Genes: B9Z19DRAFT_1122726 (A0A2T6ZZN9)
  2 L-glutamate + NAD(+) = L-glutamine + 2-oxoglutarate + NADH + H(+) [RHEA:13753]
